L-alanine degradation via transaminase pathway in Strix nigrolineata

Class: Amino-acid degradation. Proteins placed by automatic annotation (unreviewed entries).

Sub-pathway: pyruvate from L-alanine
Step 1 of 1: alanine transaminase (EC 2.6.1.2). Genes: Gpt2_0 (CICNIG_R05146, A0A7K8VI55), Gpt2_1 (CICNIG_R11709, A0A7K8VTS5)
  L-alanine + 2-oxoglutarate = pyruvate + L-glutamate [RHEA:19453]
